L-proline biosynthesis in Mycobacterium sherrisii

Class: Amino-acid biosynthesis. Proteins placed by automatic annotation (unreviewed entries).

Sub-pathway: L-glutamate 5-semialdehyde from L-glutamate
Step 1 of 2: glutamate 5-kinase (EC 2.7.2.11). Genes: proB (BHQ21_03910, A0A1E3T769)
  L-glutamate + ATP = L-glutamyl 5-phosphate + ADP [RHEA:14877]
Step 2 of 2: glutamate-5-semialdehyde dehydrogenase (EC 1.2.1.41). Genes: proA (BHQ21_03810, A0A1E3T5P8)
  L-glutamate 5-semialdehyde + phosphate + NADP(+) = L-glutamyl 5-phosphate + NADPH + H(+) [RHEA:19541]

Sub-pathway: L-proline from L-glutamate 5-semialdehyde
Step 1 of 1: pyrroline-5-carboxylate reductase (EC 1.5.1.2). Genes: proC (BHQ21_13155, A0A1E3SUT1)
  L-proline + NADP(+) = (S)-1-pyrroline-5-carboxylate + NADPH + 2 H(+) [RHEA:14109]
  L-proline + NAD(+) = (S)-1-pyrroline-5-carboxylate + NADH + 2 H(+) [RHEA:14105]

Not placed at a step:
Other members. Genes: BHQ21_23570 (A0A1E3SGX6)
